Homologous recombination - Peptoniphilus harei
KEGG pathway phar03440
Organism: Peptoniphilus harei (Prokaryotes > Bacteria > other Bacillota > Peptoniphilus)
Projected from a reference pathway through KEGG orthologs, so not all of it need apply to this organism.
Class: Genetic Information Processing > Replication and repair

Genes
- recJ (NCTC13077_00728): Single-stranded-DNA-specific exonuclease recJ [K07462; EC 3.1.-.-]
- ssb (NCTC13077_00055): Helix-destabilizing protein [K03111]
- recF (NCTC13077_00004): DNA replication and repair protein recF [K03629]
- recO (NCTC13077_00952): Recombination protein O [K03584]
- recR (NCTC13077_00925): Recombination protein RecR [K06187]
- recA (NCTC13077_00861): Recombinase A [K03553]
- polA (NCTC13077_01114): DNA polymerase I [K02335; EC 2.7.7.7]
- ruvA (NCTC13077_00720): Holliday junction ATP-dependent DNA helicase RuvA [K03550]
- ruvB (NCTC13077_00721): Holliday junction ATP-dependent DNA helicase RuvB [K03551; EC 5.6.2.4]
- ruvC (NCTC13077_00719): Crossover junction endodeoxyribonuclease RuvC [K01159; EC 3.1.21.10]
- recG (NCTC13077_00584): ATP-dependent DNA helicase recG [K03655; EC 5.6.2.4]
- NCTC13077_01310: Uncharacterized protein conserved in archaea [K03655; EC 5.6.2.4]
- NCTC13077_01486: Divergent AAA domain [K03655; EC 5.6.2.4]
- recD (NCTC13077_00237): Exodeoxyribonuclease V alpha chain [K03581; EC 3.1.11.5]
- dnaE (NCTC13077_01211): DNA polymerase III subunit alpha [K02337; EC 2.7.7.7]
- polC_2 (NCTC13077_00845): DNA polymerase III polC-type [K03763; EC 2.7.7.7]
- dnaN (NCTC13077_00002): DNA polymerase III subunit beta [K02338; EC 2.7.7.7]
- dnaX_2 (NCTC13077_00927): DNA polymerase III subunit tau [K02343; EC 2.7.7.7]
- NCTC13077_00979: DNA polymerase III subunit delta [K02340; EC 2.7.7.7]
- dnaX_1 (NCTC13077_00363): DNA polymerase III subunit tau [K02341; EC 2.7.7.7]
- priA (NCTC13077_00760): Primosomal protein N' [K04066; EC 5.6.2.4]
